Organism: Rahnella contaminans. Proteins placed by automatic annotation (unreviewed entries).

Sub-pathway: AMP from ADP
Step 1 of 1: adenylate kinase (EC 2.7.4.3). Genes: adk (GW579_12480, A0A6M2B3Q8)
  AMP + ATP = 2 ADP [RHEA:12973]

Sub-pathway: AMP from adenine
Step 1 of 1: adenine phosphoribosyltransferase (EC 2.4.2.7). Genes: apt (GW579_12455, A0A6M2B4F1)
  AMP + diphosphate = 5-phospho-alpha-D-ribose 1-diphosphate + adenine [RHEA:16609]

Pathway: AMP biosynthesis via salvage pathway (purine metabolism) in Rahnella contaminans.
